Regulon: Glyma.09G261600 targets
Species: Glycine max
Database: PlantRegMap
Method: promoter scan with the factor's binding motif, no further support

Genes with the motif in their promoter (1731):
Glyma.01G000900, Glyma.01G001300, Glyma.01G002400, Glyma.01G006700, Glyma.01G008400, Glyma.01G009500, Glyma.01G011500, Glyma.01G013000, Glyma.01G013800, Glyma.01G017200, Glyma.01G017600, Glyma.01G018500, Glyma.01G028900, Glyma.01G039300, Glyma.01G050200, Glyma.01G051100, Glyma.01G052100, Glyma.01G062500, Glyma.01G076100, Glyma.01G081000, Glyma.01G081700, Glyma.01G084200, Glyma.01G086900, Glyma.01G087200, Glyma.01G088600,
Glyma.01G091400, Glyma.01G092800, Glyma.01G094500, Glyma.01G097700, Glyma.01G099200, Glyma.01G102300, Glyma.01G102600, Glyma.01G103300, Glyma.01G103900, Glyma.01G104700, Glyma.01G105800, Glyma.01G109100, Glyma.01G110900, Glyma.01G111900, Glyma.01G116000, Glyma.01G123700, Glyma.01G128400, Glyma.01G135800, Glyma.01G144300, Glyma.01G146400, Glyma.01G147000, Glyma.01G151800, Glyma.01G152400, Glyma.01G165600, Glyma.01G172100,
Glyma.01G175100, Glyma.01G177300, Glyma.01G183000, Glyma.01G187700, Glyma.01G188000, Glyma.01G188300, Glyma.01G189700, Glyma.01G191000, Glyma.01G192900, Glyma.01G195200, Glyma.01G203200, Glyma.01G210400, Glyma.01G233500, Glyma.01G233700, Glyma.01G239400, Glyma.01G239600, Glyma.01G244500, Glyma.02G001300, Glyma.02G006100, Glyma.02G008100, Glyma.02G009100, Glyma.02G013600, Glyma.02G013900, Glyma.02G017500, Glyma.02G019400,
Glyma.02G020600, Glyma.02G021500, Glyma.02G022700, Glyma.02G025800, Glyma.02G041300, Glyma.02G043400, Glyma.02G045800, Glyma.02G047400, Glyma.02G050000, Glyma.02G050900, Glyma.02G053300, Glyma.02G055200, Glyma.02G075000, Glyma.02G075300, Glyma.02G088100, Glyma.02G092600, Glyma.02G097000, Glyma.02G098700, Glyma.02G101500, Glyma.02G102400, Glyma.02G109700, Glyma.02G110700, Glyma.02G115600, Glyma.02G116900, Glyma.02G125500,
Glyma.02G125700, Glyma.02G130300, Glyma.02G130400, Glyma.02G134000, Glyma.02G134400, Glyma.02G137000, Glyma.02G138900, Glyma.02G141300, Glyma.02G145200, Glyma.02G147600, Glyma.02G148200, Glyma.02G148400, Glyma.02G151200, Glyma.02G157200, Glyma.02G163700, Glyma.02G172100, Glyma.02G181100, Glyma.02G185800, Glyma.02G187700, Glyma.02G187800, Glyma.02G200900, Glyma.02G204100, Glyma.02G208800, Glyma.02G212800, Glyma.02G214500,
Glyma.02G220700, Glyma.02G221300, Glyma.02G221900, Glyma.02G222300, Glyma.02G223700, Glyma.02G228800, Glyma.02G229300, Glyma.02G230000, Glyma.02G240300, Glyma.02G244400, Glyma.02G246000, Glyma.02G246600, Glyma.02G252900, Glyma.02G260800, Glyma.02G274800, Glyma.02G275400, Glyma.02G277300, Glyma.02G277900, Glyma.02G281200, Glyma.02G281600, Glyma.02G282000, Glyma.02G283200, Glyma.02G287900, Glyma.02G290300, Glyma.02G290400,
Glyma.02G291000, Glyma.02G294500, Glyma.02G297100, Glyma.02G298600, Glyma.02G302000, Glyma.02G303100, Glyma.02G303800, Glyma.02G309600, Glyma.02G309700, Glyma.03G005900, Glyma.03G007200, Glyma.03G010800, Glyma.03G021100, Glyma.03G021700, Glyma.03G024200, Glyma.03G024300, Glyma.03G024400, Glyma.03G024500, Glyma.03G024800, Glyma.03G024900, Glyma.03G025000, Glyma.03G025200, Glyma.03G027500, Glyma.03G031700, Glyma.03G032400,
Glyma.03G034300, Glyma.03G034400, Glyma.03G036100, Glyma.03G037000, Glyma.03G037300, Glyma.03G037400, Glyma.03G037900, Glyma.03G038500, Glyma.03G038800, Glyma.03G039100, Glyma.03G041700, Glyma.03G044500, Glyma.03G044600, Glyma.03G046500, Glyma.03G047000, Glyma.03G048400, Glyma.03G050500, Glyma.03G051200, Glyma.03G060200, Glyma.03G061000, Glyma.03G075200, Glyma.03G077300, Glyma.03G081000, Glyma.03G085500, Glyma.03G088700,
Glyma.03G088800, Glyma.03G092700, Glyma.03G101200, Glyma.03G102100, Glyma.03G103500, Glyma.03G111000, Glyma.03G111400, Glyma.03G115200, Glyma.03G117200, Glyma.03G118200, Glyma.03G119600, Glyma.03G120300, Glyma.03G120900, Glyma.03G125000, Glyma.03G125600, Glyma.03G126100, Glyma.03G129300, Glyma.03G129800, Glyma.03G132300, Glyma.03G146100, Glyma.03G146200, Glyma.03G146700, Glyma.03G147900, Glyma.03G148100, Glyma.03G149000,
Glyma.03G153400, Glyma.03G154400, Glyma.03G154600, Glyma.03G154700, Glyma.03G154800, Glyma.03G171700, Glyma.03G172500, Glyma.03G180000, Glyma.03G180100, Glyma.03G181700, Glyma.03G183500, Glyma.03G201400, Glyma.03G208200, Glyma.03G221200, Glyma.03G222000, Glyma.03G234700, Glyma.03G238200, Glyma.03G245500, Glyma.03G246900, Glyma.03G247300, Glyma.03G250000, Glyma.03G252800, Glyma.03G261900, Glyma.04G005600, Glyma.04G012300,
Glyma.04G019400, Glyma.04G020100, Glyma.04G020200, Glyma.04G035400, Glyma.04G040800, Glyma.04G045000, Glyma.04G047900, Glyma.04G048100, Glyma.04G051200, Glyma.04G052100, Glyma.04G053800, Glyma.04G054100, Glyma.04G058500, Glyma.04G058900, Glyma.04G067500, Glyma.04G071700, Glyma.04G075600, Glyma.04G076500, Glyma.04G077100, Glyma.04G078800, Glyma.04G081700, Glyma.04G083600, Glyma.04G084000, Glyma.04G084500, Glyma.04G090200,
Glyma.04G091400, Glyma.04G091600, Glyma.04G091700, Glyma.04G093000, Glyma.04G095600, Glyma.04G095700, Glyma.04G099800, Glyma.04G100400, Glyma.04G108100, Glyma.04G110000, Glyma.04G114300, Glyma.04G118800, Glyma.04G119000, Glyma.04G122600, Glyma.04G126300, Glyma.04G128100, Glyma.04G130800, Glyma.04G135900, Glyma.04G137000, Glyma.04G150300, Glyma.04G151200, Glyma.04G153800, Glyma.04G153900, Glyma.04G157400, Glyma.04G167500,
Glyma.04G170600, Glyma.04G170900, Glyma.04G172000, Glyma.04G173100, Glyma.04G173200, Glyma.04G173900, Glyma.04G174600, Glyma.04G176400, Glyma.04G188300, Glyma.04G189800, Glyma.04G190000, Glyma.04G193300, Glyma.04G193400, Glyma.04G195400, Glyma.04G196100, Glyma.04G196900, Glyma.04G199600, Glyma.04G208300, Glyma.04G208700, Glyma.04G215900, Glyma.04G220300, Glyma.04G222400, Glyma.04G241200, Glyma.04G242500, Glyma.04G246700,
Glyma.04G248300, Glyma.04G250700, Glyma.04G254500, Glyma.04G254600, Glyma.05G002700, Glyma.05G006700, Glyma.05G008300, Glyma.05G010400, Glyma.05G013200, Glyma.05G015800, Glyma.05G018000, Glyma.05G022600, Glyma.05G030600, Glyma.05G035200, Glyma.05G035800, Glyma.05G037300, Glyma.05G041500, Glyma.05G049800, Glyma.05G052100, Glyma.05G054600, Glyma.05G057200, Glyma.05G058700, Glyma.05G060500, Glyma.05G064500, Glyma.05G065400,
Glyma.05G066300, Glyma.05G067300, Glyma.05G068900, Glyma.05G072700, Glyma.05G072800, Glyma.05G077100, Glyma.05G077400, Glyma.05G080600, Glyma.05G084700, Glyma.05G086300, Glyma.05G088900, Glyma.05G091400, Glyma.05G092700, Glyma.05G094000, Glyma.05G101600, Glyma.05G102500, Glyma.05G105800, Glyma.05G116700, Glyma.05G118200, Glyma.05G137700, Glyma.05G142700, Glyma.05G143700, Glyma.05G144900, Glyma.05G148000, Glyma.05G152100,
Glyma.05G153100, Glyma.05G156500, Glyma.05G157500, Glyma.05G157600, Glyma.05G159000, Glyma.05G168800, Glyma.05G171100, Glyma.05G171400, Glyma.05G175300, Glyma.05G176400, Glyma.05G177700, Glyma.05G183600, Glyma.05G186100, Glyma.05G188900, Glyma.05G189800, Glyma.05G191400, Glyma.05G194400, Glyma.05G197000, Glyma.05G198900, Glyma.05G199000, Glyma.05G201600, Glyma.05G202400, Glyma.05G205100, Glyma.05G205500, Glyma.05G207600,
Glyma.05G209100, Glyma.05G210100, Glyma.05G211400, Glyma.05G211800, Glyma.05G221600, Glyma.05G227700, Glyma.05G228900, Glyma.05G231900, Glyma.05G235300, Glyma.05G245900, Glyma.05G246500, Glyma.06G000100, Glyma.06G000800, Glyma.06G012100, Glyma.06G017800, Glyma.06G020000, Glyma.06G022900, Glyma.06G023500, Glyma.06G037300, Glyma.06G043600, Glyma.06G050100, Glyma.06G057600, Glyma.06G059300, Glyma.06G059600, Glyma.06G061200,
Glyma.06G061800, Glyma.06G062200, Glyma.06G065100, Glyma.06G069300, Glyma.06G076800, Glyma.06G077800, Glyma.06G080400, Glyma.06G086100, Glyma.06G089300, Glyma.06G095500, Glyma.06G099800, Glyma.06G101100, Glyma.06G101200, Glyma.06G108300, Glyma.06G109500, Glyma.06G114400, Glyma.06G132100, Glyma.06G133000, Glyma.06G133700, Glyma.06G137100, Glyma.06G143000, Glyma.06G147200, Glyma.06G152700, Glyma.06G154200, Glyma.06G157000,
Glyma.06G157400, Glyma.06G160500, Glyma.06G164600, Glyma.06G166600, Glyma.06G166700, Glyma.06G176400, Glyma.06G178100, Glyma.06G188500, Glyma.06G190100, Glyma.06G193000, Glyma.06G195300, Glyma.06G197300, Glyma.06G198100, Glyma.06G201600, Glyma.06G202400, Glyma.06G217900, Glyma.06G223100, Glyma.06G226200, Glyma.06G226300, Glyma.06G231000, Glyma.06G232900, Glyma.06G239100, Glyma.06G240200, Glyma.06G243900, Glyma.06G244200,
Glyma.06G247100, Glyma.06G250000, Glyma.06G250800, Glyma.06G252900, Glyma.06G254300, Glyma.06G256300, Glyma.06G258400, Glyma.06G263500, Glyma.06G267900, Glyma.06G274200, Glyma.06G275600, Glyma.06G277300, Glyma.06G279400, Glyma.06G280900, Glyma.06G288000, Glyma.06G290600, Glyma.06G291700, Glyma.06G292100, Glyma.06G294100, Glyma.06G299700, Glyma.06G300500, Glyma.06G308800, Glyma.06G309400, Glyma.06G315600, Glyma.06G316000,
Glyma.06G318600, Glyma.06G320800, Glyma.06G325000, Glyma.06G325300, Glyma.07G003100, Glyma.07G005300, Glyma.07G008400, Glyma.07G009800, Glyma.07G017900, Glyma.07G020900, Glyma.07G021000, Glyma.07G024700, Glyma.07G025900, Glyma.07G030700, Glyma.07G030900, Glyma.07G033100, Glyma.07G041000, Glyma.07G042900, Glyma.07G044300, Glyma.07G045100, Glyma.07G045900, Glyma.07G047600, Glyma.07G054600, Glyma.07G057800, Glyma.07G060600,
Glyma.07G064100, Glyma.07G066300, Glyma.07G069400, Glyma.07G072000, Glyma.07G073800, Glyma.07G074400, Glyma.07G081900, Glyma.07G086700, Glyma.07G087400, Glyma.07G088300, Glyma.07G091800, Glyma.07G094300, Glyma.07G095900, Glyma.07G102200, Glyma.07G103400, Glyma.07G103900, Glyma.07G118500, Glyma.07G123100, Glyma.07G125900, Glyma.07G127000, Glyma.07G129900, Glyma.07G132100, Glyma.07G134300, Glyma.07G138800, Glyma.07G140100,
Glyma.07G145200, Glyma.07G151400, Glyma.07G156100, Glyma.07G157200, Glyma.07G164500, Glyma.07G169500, Glyma.07G170500, Glyma.07G172700, Glyma.07G181900, Glyma.07G184100, Glyma.07G185500, Glyma.07G185600, Glyma.07G187500, Glyma.07G196300, Glyma.07G198800, Glyma.07G201800, Glyma.07G216200, Glyma.07G222400, Glyma.07G228500, Glyma.07G237900, Glyma.07G238700, Glyma.07G247200, Glyma.07G248000, Glyma.07G254400, Glyma.07G254800,
Glyma.07G254900, Glyma.07G256400, Glyma.07G259600, Glyma.08G005000, Glyma.08G015800, Glyma.08G018100, Glyma.08G019700, Glyma.08G022800, Glyma.08G022900, Glyma.08G029800, Glyma.08G036000, Glyma.08G039300, Glyma.08G041300, Glyma.08G042200, Glyma.08G048200, Glyma.08G052400, Glyma.08G054600, Glyma.08G054700, Glyma.08G056700, Glyma.08G057400, Glyma.08G073600, Glyma.08G074300, Glyma.08G075100, Glyma.08G077600, Glyma.08G085100,
Glyma.08G088100, Glyma.08G088800, Glyma.08G090400, Glyma.08G101900, Glyma.08G108800, Glyma.08G109200, Glyma.08G110400, Glyma.08G110500, Glyma.08G110700, Glyma.08G116800, Glyma.08G130600, Glyma.08G131100, Glyma.08G132100, Glyma.08G138400, Glyma.08G140800, Glyma.08G142300, Glyma.08G144400, Glyma.08G144700, Glyma.08G148200, Glyma.08G151500, Glyma.08G154400, Glyma.08G156500, Glyma.08G164300, Glyma.08G168300, Glyma.08G169500,
Glyma.08G174800, Glyma.08G189800, Glyma.08G190300, Glyma.08G198800, Glyma.08G202800, Glyma.08G204400, Glyma.08G205700, Glyma.08G208100, Glyma.08G209100, Glyma.08G210700, Glyma.08G212100, Glyma.08G217700, Glyma.08G218000, Glyma.08G223300, Glyma.08G248400, Glyma.08G249000, Glyma.08G251300, Glyma.08G251900, Glyma.08G254500, Glyma.08G255400, Glyma.08G261100, Glyma.08G265100, Glyma.08G269700, Glyma.08G275900, Glyma.08G277500,
Glyma.08G279000, Glyma.08G279900, Glyma.08G280700, Glyma.08G280900, Glyma.08G281000, Glyma.08G281100, Glyma.08G281500, Glyma.08G282800, Glyma.08G284000, Glyma.08G284100, Glyma.08G286000, Glyma.08G296300, Glyma.08G309500, Glyma.08G310600, Glyma.08G312800, Glyma.08G315200, Glyma.08G318300, Glyma.08G320800, Glyma.08G328100, Glyma.08G328400, Glyma.08G333400, Glyma.08G336100, Glyma.08G337300, Glyma.08G339800, Glyma.08G345600,
Glyma.08G358800, Glyma.08G360000, Glyma.08G361100, Glyma.08G367500, Glyma.09G004200, Glyma.09G010000, Glyma.09G026800, Glyma.09G028400, Glyma.09G028700, Glyma.09G036500, Glyma.09G040400, Glyma.09G041500, Glyma.09G042400, Glyma.09G048100, Glyma.09G050700, Glyma.09G051900, Glyma.09G053800, Glyma.09G056200, Glyma.09G057700, Glyma.09G061100, Glyma.09G061600, Glyma.09G067600, Glyma.09G072000, Glyma.09G075200, Glyma.09G079300,
Glyma.09G080400, Glyma.09G080800, Glyma.09G086300, Glyma.09G086400, Glyma.09G094200, Glyma.09G098900, Glyma.09G100000, Glyma.09G107500, Glyma.09G109400, Glyma.09G116200, Glyma.09G119300, Glyma.09G120600, Glyma.09G121100, Glyma.09G121900, Glyma.09G122200, Glyma.09G123100, Glyma.09G123400, Glyma.09G126200, Glyma.09G129100, Glyma.09G131900, Glyma.09G133300, Glyma.09G134500, Glyma.09G135900, Glyma.09G140900, Glyma.09G146000,
Glyma.09G146500, Glyma.09G147400, Glyma.09G149500, Glyma.09G150300, Glyma.09G152900, Glyma.09G153000, Glyma.09G154300, Glyma.09G155800, Glyma.09G157700, Glyma.09G164200, Glyma.09G164600, Glyma.09G165200, Glyma.09G166900, Glyma.09G169700, Glyma.09G175300, Glyma.09G176300, Glyma.09G178400, Glyma.09G180100, Glyma.09G182000, Glyma.09G187200, Glyma.09G189500, Glyma.09G190200, Glyma.09G193200, Glyma.09G193900, Glyma.09G197400,
Glyma.09G199800, Glyma.09G204400, Glyma.09G211500, Glyma.09G230800, Glyma.09G236500, Glyma.09G237100, Glyma.09G238400, Glyma.09G239300, Glyma.09G246700, Glyma.09G253800, Glyma.09G254200, Glyma.09G256300, Glyma.09G256700, Glyma.09G256800, Glyma.09G257300, Glyma.09G258000, Glyma.09G267100, Glyma.09G269500, Glyma.09G269600, Glyma.09G272300, Glyma.09G275900, Glyma.09G276300, Glyma.09G276700, Glyma.09G278000, Glyma.09G280300,
Glyma.09G283200, Glyma.09G283300, Glyma.09G284300, Glyma.09G284500, Glyma.10G001400, Glyma.10G003900, Glyma.10G007700, Glyma.10G007800, Glyma.10G008100, Glyma.10G009400, Glyma.10G009600, Glyma.10G009800, Glyma.10G013300, Glyma.10G017900, Glyma.10G023400, Glyma.10G023700, Glyma.10G029000, Glyma.10G035300, Glyma.10G038900, Glyma.10G040400, Glyma.10G040800, Glyma.10G041500, Glyma.10G043700, Glyma.10G045400, Glyma.10G048600,
Glyma.10G056300, Glyma.10G059500, Glyma.10G059700, Glyma.10G060300, Glyma.10G062300, Glyma.10G064500, Glyma.10G065000, Glyma.10G068500, Glyma.10G072100, Glyma.10G072200, Glyma.10G074100, Glyma.10G075700, Glyma.10G081900, Glyma.10G083200, Glyma.10G087900, Glyma.10G089300, Glyma.10G092000, Glyma.10G094200, Glyma.10G095500, Glyma.10G096000, Glyma.10G106600, Glyma.10G115600, Glyma.10G116500, Glyma.10G126800, Glyma.10G127100,
Glyma.10G128000, Glyma.10G128100, Glyma.10G133700, Glyma.10G140200, Glyma.10G143600, Glyma.10G143800, Glyma.10G143900, Glyma.10G146000, Glyma.10G150400, Glyma.10G151600, Glyma.10G151700, Glyma.10G152600, Glyma.10G154000, Glyma.10G156300, Glyma.10G156400, Glyma.10G160800, Glyma.10G161200, Glyma.10G162100, Glyma.10G162400, Glyma.10G173800, Glyma.10G176400, Glyma.10G178800, Glyma.10G183000, Glyma.10G190800, Glyma.10G198300,
Glyma.10G198500, Glyma.10G213600, Glyma.10G213800, Glyma.10G220000, Glyma.10G226700, Glyma.10G227500, Glyma.10G237200, Glyma.10G237600, Glyma.10G241100, Glyma.10G241400, Glyma.10G246100, Glyma.10G246400, Glyma.10G251400, Glyma.10G255000, Glyma.10G256500, Glyma.10G262400, Glyma.10G262700, Glyma.10G270200, Glyma.10G277900, Glyma.10G284100, Glyma.10G288000, Glyma.10G290100, Glyma.10G291900, Glyma.10G292200, Glyma.10G292900,
Glyma.10G298500, Glyma.11G005900, Glyma.11G014100, Glyma.11G026900, Glyma.11G027000, Glyma.11G035800, Glyma.11G038800, Glyma.11G039500, Glyma.11G039800, Glyma.11G042200, Glyma.11G042700, Glyma.11G043600, Glyma.11G047100, Glyma.11G047400, Glyma.11G051200, Glyma.11G054100, Glyma.11G056200, Glyma.11G058300, Glyma.11G059300, Glyma.11G061300, Glyma.11G067300, Glyma.11G074200, Glyma.11G076500, Glyma.11G078700, Glyma.11G080000,
Glyma.11G080700, Glyma.11G082000, Glyma.11G082700, Glyma.11G084500, Glyma.11G090000, Glyma.11G099200, Glyma.11G101800, Glyma.11G104600, Glyma.11G104700, Glyma.11G105100, Glyma.11G107100, Glyma.11G107700, Glyma.11G108600, Glyma.11G110200, Glyma.11G118000, Glyma.11G122700, Glyma.11G126200, Glyma.11G129900, Glyma.11G132500, Glyma.11G134900, Glyma.11G138700, Glyma.11G146300, Glyma.11G147100, Glyma.11G148300, Glyma.11G150100,
Glyma.11G151900, Glyma.11G154700, Glyma.11G172000, Glyma.11G174700, Glyma.11G176700, Glyma.11G176900, Glyma.11G177500, Glyma.11G180300, Glyma.11G180800, Glyma.11G184600, Glyma.11G188200, Glyma.11G189300, Glyma.11G189400, Glyma.11G190500, Glyma.11G193800, Glyma.11G194500, Glyma.11G194900, Glyma.11G200000, Glyma.11G200300, Glyma.11G203800, Glyma.11G214800, Glyma.11G223600, Glyma.11G225300, Glyma.11G226000, Glyma.11G228300,
Glyma.11G232000, Glyma.11G232400, Glyma.11G241500, Glyma.11G241700, Glyma.11G245500, Glyma.11G251700, Glyma.11G252100, Glyma.11G254400, Glyma.12G000300, Glyma.12G004600, Glyma.12G007700, Glyma.12G008000, Glyma.12G008500, Glyma.12G008600, Glyma.12G011700, Glyma.12G014300, Glyma.12G015600, Glyma.12G017100, Glyma.12G019800, Glyma.12G020200, Glyma.12G020600, Glyma.12G033900, Glyma.12G035300, Glyma.12G035400, Glyma.12G035800,
Glyma.12G036600, Glyma.12G049700, Glyma.12G050800, Glyma.12G054000, Glyma.12G056900, Glyma.12G058800, Glyma.12G068900, Glyma.12G071500, Glyma.12G072800, Glyma.12G085400, Glyma.12G086200, Glyma.12G086300, Glyma.12G090100, Glyma.12G091600, Glyma.12G094600, Glyma.12G101600, Glyma.12G101700, Glyma.12G102800, Glyma.12G108700, Glyma.12G108800, Glyma.12G110600, Glyma.12G114800, Glyma.12G119000, Glyma.12G122200, Glyma.12G122400,
Glyma.12G128700, Glyma.12G131700, Glyma.12G132400, Glyma.12G142300, Glyma.12G148100, Glyma.12G151300, Glyma.12G153300, Glyma.12G153700, Glyma.12G158800, Glyma.12G165200, Glyma.12G165700, Glyma.12G166800, Glyma.12G168300, Glyma.12G172900, Glyma.12G176000, Glyma.12G184400, Glyma.12G185000, Glyma.12G185600, Glyma.12G186500, Glyma.12G187800, Glyma.12G199000, Glyma.12G200000, Glyma.12G200600, Glyma.12G202200, Glyma.12G202500,
Glyma.12G210900, Glyma.12G211400, Glyma.12G212000, Glyma.12G213000, Glyma.12G216900, Glyma.12G219600, Glyma.12G223500, Glyma.12G223900, Glyma.12G226200, Glyma.12G229000, Glyma.12G229700, Glyma.12G235100, Glyma.12G237100, Glyma.12G240000, Glyma.13G001900, Glyma.13G005400, Glyma.13G009600, Glyma.13G012500, Glyma.13G012800, Glyma.13G013000, Glyma.13G015000, Glyma.13G015500, Glyma.13G015700, Glyma.13G023700, Glyma.13G023800,
Glyma.13G028700, Glyma.13G028800, Glyma.13G036800, Glyma.13G040700, Glyma.13G044000, Glyma.13G045100, Glyma.13G046400, Glyma.13G049000, Glyma.13G055500, Glyma.13G059900, Glyma.13G061800, Glyma.13G072600, Glyma.13G073300, Glyma.13G080600, Glyma.13G080700, Glyma.13G084900, Glyma.13G088100, Glyma.13G089500, Glyma.13G095900, Glyma.13G102900, Glyma.13G104700, Glyma.13G105200, Glyma.13G110100, Glyma.13G111600, Glyma.13G112200,
Glyma.13G114400, Glyma.13G114500, Glyma.13G119700, Glyma.13G127500, Glyma.13G130100, Glyma.13G130500, Glyma.13G131100, Glyma.13G136300, Glyma.13G144400, Glyma.13G146200, Glyma.13G150400, Glyma.13G153600, Glyma.13G156900, Glyma.13G160000, Glyma.13G165400, Glyma.13G173300, Glyma.13G173600, Glyma.13G174700, Glyma.13G177600, Glyma.13G180200, Glyma.13G184900, Glyma.13G191500, Glyma.13G193900, Glyma.13G204200, Glyma.13G216900,
Glyma.13G224100, Glyma.13G224400, Glyma.13G227900, Glyma.13G228800, Glyma.13G231200, Glyma.13G233900, Glyma.13G237000, Glyma.13G243200, Glyma.13G243800, Glyma.13G248900, Glyma.13G254200, Glyma.13G255800, Glyma.13G256700, Glyma.13G263400, Glyma.13G273500, Glyma.13G273700, Glyma.13G279100, Glyma.13G280100, Glyma.13G280700, Glyma.13G282900, Glyma.13G289800, Glyma.13G290900, Glyma.13G291100, Glyma.13G296800, Glyma.13G301800,
Glyma.13G304000, Glyma.13G308300, Glyma.13G314700, Glyma.13G316800, Glyma.13G324700, Glyma.13G325300, Glyma.13G329300, Glyma.13G330400, Glyma.13G337200, Glyma.13G338400, Glyma.13G341100, Glyma.13G344500, Glyma.13G350600, Glyma.13G362600, Glyma.13G362800, Glyma.13G369800, Glyma.13G372000, Glyma.14G002400, Glyma.14G005700, Glyma.14G009200, Glyma.14G014200, Glyma.14G014900, Glyma.14G022600, Glyma.14G024900, Glyma.14G028000,
Glyma.14G032100, Glyma.14G036600, Glyma.14G038100, Glyma.14G039000, Glyma.14G042000, Glyma.14G042800, Glyma.14G047600, Glyma.14G048300, Glyma.14G048400, Glyma.14G051900, Glyma.14G053300, Glyma.14G054700, Glyma.14G058000, Glyma.14G062800, Glyma.14G063600, Glyma.14G072700, Glyma.14G076300, Glyma.14G077800, Glyma.14G078000, Glyma.14G078900, Glyma.14G081100, Glyma.14G088400, Glyma.14G099500, Glyma.14G100200, Glyma.14G105800,
Glyma.14G106300, Glyma.14G107100, Glyma.14G107300, Glyma.14G109300, Glyma.14G110900, Glyma.14G111700, Glyma.14G113300, Glyma.14G115700, Glyma.14G118400, Glyma.14G119600, Glyma.14G122200, Glyma.14G122300, Glyma.14G123100, Glyma.14G123400, Glyma.14G125700, Glyma.14G126500, Glyma.14G127900, Glyma.14G133800, Glyma.14G137400, Glyma.14G144700, Glyma.14G157000, Glyma.14G158000, Glyma.14G162300, Glyma.14G168600, Glyma.14G170200,
Glyma.14G170700, Glyma.14G174800, Glyma.14G176100, Glyma.14G176400, Glyma.14G179600, Glyma.14G183200, Glyma.14G183600, Glyma.14G187000, Glyma.14G189300, Glyma.14G190400, Glyma.14G193700, Glyma.14G195900, Glyma.14G202500, Glyma.14G203500, Glyma.14G203700, Glyma.14G211400, Glyma.14G216100, Glyma.14G217500, Glyma.14G218500, Glyma.15G001700, Glyma.15G005700, Glyma.15G009000, Glyma.15G009700, Glyma.15G016000, Glyma.15G029000,
Glyma.15G034800, Glyma.15G037600, Glyma.15G037700, Glyma.15G039200, Glyma.15G043600, Glyma.15G057400, Glyma.15G058800, Glyma.15G064000, Glyma.15G064300, Glyma.15G065100, Glyma.15G070600, Glyma.15G070700, Glyma.15G074600, Glyma.15G075600, Glyma.15G078600, Glyma.15G080000, Glyma.15G083800, Glyma.15G085200, Glyma.15G093500, Glyma.15G099000, Glyma.15G100200, Glyma.15G103500, Glyma.15G105900, Glyma.15G115200, Glyma.15G118500,
Glyma.15G119400, Glyma.15G122900, Glyma.15G129900, Glyma.15G130000, Glyma.15G131000, Glyma.15G133900, Glyma.15G134600, Glyma.15G136300, Glyma.15G145600, Glyma.15G145900, Glyma.15G158900, Glyma.15G165700, Glyma.15G167900, Glyma.15G180600, Glyma.15G181300, Glyma.15G183300, Glyma.15G189600, Glyma.15G190500, Glyma.15G198900, Glyma.15G204900, Glyma.15G206200, Glyma.15G206300, Glyma.15G207800, Glyma.15G208500, Glyma.15G209800,
Glyma.15G234300, Glyma.15G243000, Glyma.15G243300, Glyma.15G246000, Glyma.15G250600, Glyma.15G252000, Glyma.15G257400, Glyma.15G264200, Glyma.15G272500, Glyma.15G275000, Glyma.16G003400, Glyma.16G009800, Glyma.16G012600, Glyma.16G012800, Glyma.16G016100, Glyma.16G024900, Glyma.16G026700, Glyma.16G032800, Glyma.16G033900, Glyma.16G046700, Glyma.16G049300, Glyma.16G050500, Glyma.16G050900, Glyma.16G056300, Glyma.16G060700,
Glyma.16G060800, Glyma.16G061200, Glyma.16G066200, Glyma.16G068200, Glyma.16G068400, Glyma.16G075100, Glyma.16G076000, Glyma.16G078700, Glyma.16G080400, Glyma.16G081200, Glyma.16G082600, Glyma.16G084700, Glyma.16G094000, Glyma.16G096300, Glyma.16G100100, Glyma.16G103400, Glyma.16G107300, Glyma.16G107700, Glyma.16G108200, Glyma.16G111400, Glyma.16G116300, Glyma.16G118300, Glyma.16G121500, Glyma.16G126900, Glyma.16G128100,
Glyma.16G131700, Glyma.16G143600, Glyma.16G144600, Glyma.16G145800, Glyma.16G148100, Glyma.16G148900, Glyma.16G149300, Glyma.16G160400, Glyma.16G160700, Glyma.16G164700, Glyma.16G166000, Glyma.16G166300, Glyma.16G168200, Glyma.16G168500, Glyma.16G172300, Glyma.16G174800, Glyma.16G178200, Glyma.16G181300, Glyma.16G188800, Glyma.16G191900, Glyma.16G194800, Glyma.16G196400, Glyma.16G196800, Glyma.16G197300, Glyma.16G197600,
Glyma.16G198700, Glyma.16G199700, Glyma.16G201300, Glyma.16G205200, Glyma.16G207200, Glyma.16G208100, Glyma.16G211800, Glyma.16G216400, Glyma.16G217000, Glyma.16G217300, Glyma.17G003100, Glyma.17G004400, Glyma.17G005600, Glyma.17G012200, Glyma.17G012500, Glyma.17G017300, Glyma.17G018400, Glyma.17G023000, Glyma.17G025200, Glyma.17G030000, Glyma.17G039100, Glyma.17G047500, Glyma.17G049700, Glyma.17G054500, Glyma.17G055100,
Glyma.17G064100, Glyma.17G064300, Glyma.17G079300, Glyma.17G082400, Glyma.17G089200, Glyma.17G091600, Glyma.17G094700, Glyma.17G095000, Glyma.17G095200, Glyma.17G096000, Glyma.17G100900, Glyma.17G101900, Glyma.17G105000, Glyma.17G106100, Glyma.17G109400, Glyma.17G111500, Glyma.17G112300, Glyma.17G124800, Glyma.17G126300, Glyma.17G128300, Glyma.17G131100, Glyma.17G131800, Glyma.17G132900, Glyma.17G137300, Glyma.17G139800,
Glyma.17G142800, Glyma.17G144100, Glyma.17G148100, Glyma.17G148400, Glyma.17G155800, Glyma.17G160700, Glyma.17G167500, Glyma.17G170400, Glyma.17G171300, Glyma.17G173300, Glyma.17G173600, Glyma.17G174400, Glyma.17G175100, Glyma.17G176000, Glyma.17G177700, Glyma.17G178100, Glyma.17G178800, Glyma.17G181600, Glyma.17G182100, Glyma.17G194400, Glyma.17G195800, Glyma.17G197900, Glyma.17G205200, Glyma.17G206300, Glyma.17G206700,
Glyma.17G212100, Glyma.17G212300, Glyma.17G212400, Glyma.17G219200, Glyma.17G226900, Glyma.17G227600, Glyma.17G230700, Glyma.17G230800, Glyma.17G234200, Glyma.17G236100, Glyma.17G239600, Glyma.17G247400, Glyma.17G249400, Glyma.17G249700, Glyma.17G249800, Glyma.17G251700, Glyma.17G257000, Glyma.18G001300, Glyma.18G003700, Glyma.18G012100, Glyma.18G014800, Glyma.18G018900, Glyma.18G020500, Glyma.18G022900, Glyma.18G026600,
Glyma.18G026800, Glyma.18G029000, Glyma.18G031400, Glyma.18G032400, Glyma.18G032600, Glyma.18G033700, Glyma.18G039600, Glyma.18G040200, Glyma.18G043300, Glyma.18G050700, Glyma.18G055800, Glyma.18G057700, Glyma.18G060100, Glyma.18G065700, Glyma.18G069500, Glyma.18G077400, Glyma.18G078300, Glyma.18G084200, Glyma.18G097100, Glyma.18G105300, Glyma.18G105400, Glyma.18G106800, Glyma.18G109900, Glyma.18G111000, Glyma.18G115000,
Glyma.18G116300, Glyma.18G121200, Glyma.18G123300, Glyma.18G125600, Glyma.18G130600, Glyma.18G137800, Glyma.18G138600, Glyma.18G138800, Glyma.18G141900, Glyma.18G143600, Glyma.18G144400, Glyma.18G145100, Glyma.18G149100, Glyma.18G150500, Glyma.18G155000, Glyma.18G165100, Glyma.18G170200, Glyma.18G171200, Glyma.18G174500, Glyma.18G176100, Glyma.18G180300, Glyma.18G185500, Glyma.18G187300, Glyma.18G188000, Glyma.18G196300,
Glyma.18G200400, Glyma.18G205500, Glyma.18G209900, Glyma.18G211900, Glyma.18G212800, Glyma.18G214600, Glyma.18G215500, Glyma.18G217000, Glyma.18G220600, Glyma.18G221300, Glyma.18G221600, Glyma.18G222600, Glyma.18G225300, Glyma.18G229300, Glyma.18G233600, Glyma.18G235500, Glyma.18G235600, Glyma.18G238600, Glyma.18G243200, Glyma.18G251000, Glyma.18G260300, Glyma.18G260800, Glyma.18G262400, Glyma.18G268700, Glyma.18G271500,
Glyma.18G273100, Glyma.18G274200, Glyma.18G274700, Glyma.18G277200, Glyma.18G277300, Glyma.18G279900, Glyma.18G285800, Glyma.18G292200, Glyma.18G294200, Glyma.18G296200, Glyma.18G296400, Glyma.18G298200, Glyma.18G298600, Glyma.18G299300, Glyma.18G299400, Glyma.18G302100, Glyma.19G000500, Glyma.19G002000, Glyma.19G002400, Glyma.19G002700, Glyma.19G002800, Glyma.19G006300, Glyma.19G010600, Glyma.19G015700, Glyma.19G016300,
Glyma.19G016700, Glyma.19G018800, Glyma.19G026500, Glyma.19G032600, Glyma.19G035800, Glyma.19G036800, Glyma.19G036900, Glyma.19G039600, Glyma.19G050000, Glyma.19G050600, Glyma.19G051100, Glyma.19G051300, Glyma.19G053200, Glyma.19G057700, Glyma.19G058900, Glyma.19G059000, Glyma.19G059100, Glyma.19G059200, Glyma.19G059700, Glyma.19G067700, Glyma.19G068100, Glyma.19G068200, Glyma.19G068800, Glyma.19G074800, Glyma.19G075300,
Glyma.19G075800, Glyma.19G076700, Glyma.19G078700, Glyma.19G078800, Glyma.19G080600, Glyma.19G086700, Glyma.19G088400, Glyma.19G088500, Glyma.19G091400, Glyma.19G095000, Glyma.19G099300, Glyma.19G100200, Glyma.19G100400, Glyma.19G105100, Glyma.19G105800, Glyma.19G107500, Glyma.19G108700, Glyma.19G113300, Glyma.19G115700, Glyma.19G116500, Glyma.19G118600, Glyma.19G121600, Glyma.19G124900, Glyma.19G127900, Glyma.19G128000,
Glyma.19G128200, Glyma.19G132100, Glyma.19G139100, Glyma.19G139200, Glyma.19G150200, Glyma.19G151300, Glyma.19G158000, Glyma.19G161700, Glyma.19G162000, Glyma.19G168700, Glyma.19G171000, Glyma.19G176800, Glyma.19G178600, Glyma.19G183600, Glyma.19G184300, Glyma.19G186700, Glyma.19G194200, Glyma.19G197100, Glyma.19G198700, Glyma.19G201300, Glyma.19G205300, Glyma.19G205400, Glyma.19G207100, Glyma.19G207500, Glyma.19G211400,
Glyma.19G213000, Glyma.19G216400, Glyma.19G219100, Glyma.19G225000, Glyma.19G225800, Glyma.19G227100, Glyma.19G236600, Glyma.19G238400, Glyma.19G239400, Glyma.19G239900, Glyma.19G244500, Glyma.19G244900, Glyma.19G245200, Glyma.19G246000, Glyma.19G247700, Glyma.19G251300, Glyma.19G251500, Glyma.19G252500, Glyma.20G005400, Glyma.20G006700, Glyma.20G006900, Glyma.20G007400, Glyma.20G013900, Glyma.20G019100, Glyma.20G019600,
Glyma.20G020300, Glyma.20G026200, Glyma.20G028600, Glyma.20G033100, Glyma.20G034300, Glyma.20G036100, Glyma.20G037300, Glyma.20G038600, Glyma.20G039900, Glyma.20G040100, Glyma.20G044600, Glyma.20G052200, Glyma.20G056900, Glyma.20G057000, Glyma.20G060900, Glyma.20G062900, Glyma.20G067600, Glyma.20G071300, Glyma.20G074400, Glyma.20G086800, Glyma.20G087500, Glyma.20G100100, Glyma.20G100700, Glyma.20G102600, Glyma.20G105900,
Glyma.20G107500, Glyma.20G110400, Glyma.20G122900, Glyma.20G124600, Glyma.20G126500, Glyma.20G128000, Glyma.20G128600, Glyma.20G129000, Glyma.20G130700, Glyma.20G133400, Glyma.20G136200, Glyma.20G139000, Glyma.20G139200, Glyma.20G139800, Glyma.20G142100, Glyma.20G143600, Glyma.20G144100, Glyma.20G146400, Glyma.20G150800, Glyma.20G152900, Glyma.20G157300, Glyma.20G158200, Glyma.20G172400, Glyma.20G179500, Glyma.20G180200,
Glyma.20G184200, Glyma.20G188200, Glyma.20G191500, Glyma.20G196300, Glyma.20G196900, Glyma.20G198800, Glyma.20G205500, Glyma.20G206400, Glyma.20G206800, Glyma.20G210300, Glyma.20G212600, Glyma.20G223800, Glyma.20G229400, Glyma.20G233800, Glyma.20G236200, Glyma.20G239300, Glyma.20G241500, Glyma.20G241600, Glyma.20G249700, Glyma.U001700, Glyma.U003900, Glyma.U013500, Glyma.U015800, Glyma.U018300, Glyma.U020100,
Glyma.U026900, Glyma.U029200, Glyma.U037200, Glyma.U037900, Glyma.U040800, Glyma.U043500
